(R)-mevalonate biosynthesis in Tinamus guttatus

Class: Metabolic intermediate biosynthesis. Proteins placed by automatic annotation (unreviewed entries).

Sub-pathway: (R)-mevalonate from acetyl-CoA
Step 2 of 3: hydroxymethylglutaryl-CoA synthase (EC 2.3.3.10). Genes: N309_04201 (A0A099YY58), N309_11851 (A0A099ZEZ6)
  acetoacetyl-CoA + acetyl-CoA + H2O = (3S)-3-hydroxy-3-methylglutaryl-CoA + CoA + H(+) [RHEA:10188]
Step 3 of 3: hydroxymethylglutaryl-CoA reductase (NADPH) (EC 1.1.1.34). Genes: N309_01990 (A0A099Z3R1), N309_15506 (A0A099ZE81)
  (R)-mevalonate + 2 NADP(+) + CoA = (3S)-3-hydroxy-3-methylglutaryl-CoA + 2 NADPH + 2 H(+) [RHEA:15989]
